Bacterial secretion system - Haemophilus influenzae 10810 (serotype b)
KEGG pathway hiu03070
Organism: Haemophilus influenzae 10810 (serotype b) (Prokaryotes > Bacteria > other Gammaproteobacteria > Haemophilus)
Genes are placed on KEGG's reference pathway by orthology. The organism may not use every step.
Class: Environmental Information Processing > Membrane transport

Genes:
* HIB_02950: SecYEG protein translocase auxillary subunit [K03072]
* HIB_02960: SecYEG protein translocase auxillary subunit [K03074]
* HIB_08470: preprotein translocase membrane subunit [K03073]
* HIB_05540: preprotein translocase membrane subunit [K03075]
* HIB_09300: preprotein translocase membrane subunit [K03076]
* HIB_02940: SecYEG protein translocase auxillary subunit [K03210]
* HIB_11400: cytoplasmic insertase into membrane protein, Sec system [K03217]
* HIB_10410: preprotein translocase subunit, ATPase [K03070; EC 7.4.2.8]
* HIB_08990: cell division protein FtsY [K03110]
* HIB_08750: protein export chaperone [K03071]
* HIB_01640: Signal Recognition Particle (SRP) component with 4.5S RNA (ffs) [K03106; EC 3.6.5.4]
* HIB_02380: TatABCE protein translocation system subunit [K03116]
* HIB_02390: TatABCE protein translocation system subunit [K03117]
* HIB_02400: TatABCE protein translocation system subunit [K03118]
